UDP-alpha-D-glucuronate biosynthesis in Camelimonas lactis

Class: Nucleotide-sugar biosynthesis. Proteins placed by automatic annotation (unreviewed entries).

Sub-pathway: UDP-alpha-D-glucuronate from UDP-alpha-D-glucose
Step 1 of 1: UDP-glucose 6-dehydrogenase (EC 1.1.1.22). Genes: EV666_11382 (A0A4R2GPZ1)
  UDP-alpha-D-glucose + 2 NAD(+) + H2O = UDP-alpha-D-glucuronate + 2 NADH + 3 H(+) [RHEA:23596]
